188915.3 (emmamglass/ProbioticsAndWomensHealth): Ethylbenzene degradation
Organism: Mycobacterium engbaekii
5 reactions and 6 genes.
The model file names no subsystems; reactions are grouped by the subsystem or pathway that their identifiers have in BiGG, VMH, KEGG or MetaCyc, so a group may be only a fragment of its pathway.
Identifiers like bana:BARAN1_0305 are KEGG genes, often of other species, which seem to stand in for this genome's matching genes.

1. rxn03724 (rxn03724_c), EC 1.14.12.12
   Ethylenzene → Styrene + 2 H+  (cytosol)
   Genes: bana:BARAN1_0305

2. rxn11656 (rxn11656_c), EC 1.14.12.12
   NADH + O2 + H+ + Ethylenzene → (S)-1-Phenylethanol + H2O + NAD  (cytosol)
   Genes: bana:BARAN1_0305

3. rxn11657 (rxn11657_c), EC 1.14.12.12
   NADH + O2 + H+ + (S)-1-Phenylethanol → Acetophenone + 2 H2O + NAD  (cytosol)
   Genes: bana:BARAN1_0305

4. rxn03727 (rxn03727_c), EC 1.14.12.12
   O2 + 2 Acetophenone → 2 2-Hydroxyacetophenone  (cytosol)
   Genes: bana:BARAN1_0305

5. R05506 (rxn33363_c), EC 2.3.1.-, 2.3.1.16
   Benzoyl acetyl-CoA + CoA ⇌ Benzoyl-CoA + Acetyl-CoA  (cytosol)
   Genes: mhib:MHIB_28120 or mhib:MHIB_02450 or mhib:MHIB_06490 or mhib:MHIB_00830 or mhib:MHIB_00840

Genes: bana:BARAN1_0305, mhib:MHIB_28120, mhib:MHIB_02450, mhib:MHIB_06490, mhib:MHIB_00830, mhib:MHIB_00840